# Cytoskeleton organisation > microtubular network > microtubule Tubulin heterodimer formation > CCT-interacting tubulin folding cofactor (PLP3)

Organism: Marchantia polymorpha
Source: MapMan bin assignment (MapMan store resource 538)

Genes assigned to this bin (1):
- mapoly0077s0014

Identifier: 20.1.2.3
Parent bin: Cytoskeleton organisation > microtubular network > microtubule Tubulin heterodimer formation
